ABC transporters - Chenggangzhangella methanolivorans
KEGG pathway cmet02010
Organism: Chenggangzhangella methanolivorans (Prokaryotes > Bacteria > Alphaproteobacteria > Chenggangzhangella)
Derived from the reference map by orthology, which does not show that the pathway is active here.
Only part of this genome's gene assignments is listed here.
Class: Environmental Information Processing > Membrane transport

The ATP-binding cassette (ABC) transporters form one of the largest known protein families, and are widespread in bacteria, archaea, and eukaryotes. They couple ATP hydrolysis to active transport of a wide variety of substrates such as ions, sugars, lipids, sterols, peptides, proteins, and drugs. The structure of a prokaryotic ABC transporter usually consists of three components; typically two integral membrane proteins each having six transmembrane segments, two peripheral proteins that bind and hydrolyze ATP, and a periplasmic (or lipoprotein) substrate-binding protein. Many of the genes for the three components form operons as in fact observed in many bacterial and archaeal genomes. On the other hand, in a typical eukaryotic ABC transporter, the membrane spanning protein and the ATP-binding protein are fused, forming a multi-domain protein with the membrane-spanning domain (MSD) and the nucleotide-binding domain (NBD).

Interactions and regulation (reference wiring, genes placed by orthology):
* Key: -> activation, -| inhibition, => induced expression, =| repressed expression, --- binding, -+- dissociation, ..> indirect effect, -/- lost interaction, ... state change.
* Sulfate/Thiosulfate is linked to the complex of K6K41_24980 [cysA] + cysW + cysT + cysP (relation type not given)
* Orthophosphate is linked to the complex of pstB + pstC + pstS (relation type not given)
* Nitrate/Nitrite/Cyanate is linked to the complex of K6K41_00465 [nrtC]/K6K41_16985 [nrtC] + ntrB + K6K41_00455 [nrtA] (relation type not given)
* Orthophosphoric monoester is linked to K6K41_24200 [phnC] (relation type not given)
* Alkanesulfonate is linked to K6K41_03320 [ssuB] group (K6K41_03320 [ssuB], K6K41_15885 [ssuB], K6K41_18035 [ssuB], K6K41_20045 [ssuB]) (relation type not given)
* Fe3+ is linked to K6K41_16295 [afuC] (relation type not given)
* Molybdate is linked to the complex of modC + modB + modA (relation type not given)
* Putrescine is linked to K6K41_13615 [potG] (relation type not given)
* Lipopolysaccharide is linked to lptB (relation type not given)
* Heme is linked to the complex of ccmA + ccmB (relation type not given)
* Betaine/Choline/L-Proline is linked to the complex of K6K41_00915 [proV] + K6K41_00910 [proW] + K6K41_00920 [proX] (relation type not given)
* L-Valine/L-Leucine/L-Isoleucine is linked to K6K41_19275 [livK] (relation type not given)
* D-Methionine is linked to K6K41_18185 [metN] (relation type not given)
* Urea is linked to the complex of urtE + urtD + urtB (relation type not given)
* Fe(III)hydroxamate is linked to the complex of K6K41_17850 [fhuD] + K6K41_16620 [fhuC] (relation type not given)
* Adenosine/Inosine/Uridine is linked to the complex of K6K41_00300 [bmpA]/K6K41_00375 [bmpA] + K6K41_00430 [nupC] + K6K41_17940 [nupB] (relation type not given)

Genes:
* K6K41_19275: transporter substrate-binding domain-containing protein [K01999]
* K6K41_00915: ATP-binding cassette domain-containing protein [K02000; EC 7.6.2.9]
* K6K41_00910: ABC transporter permease subunit [K02001]
* K6K41_00920: ABC transporter substrate-binding protein [K02002]
* K6K41_16295: ABC transporter ATP-binding protein [K02010; EC 7.2.2.7]
* modC (K6K41_09175): molybdenum ABC transporter ATP-binding protein [K02017; EC 7.3.2.5]
* modB (K6K41_09170): molybdate transport system permease protein [K02018]
* modA (K6K41_09165): molybdate transport system substrate-binding protein [K02020]
* pstB (K6K41_17430): phosphate ABC transporter ATP-binding protein PstB [K02036; EC 7.3.2.1]
* pstC (K6K41_17410): phosphate transport system permease protein [K02037]
* pstS (K6K41_20610): phosphate transport system substrate-binding protein [K02040]
* K6K41_24200: ATP-binding cassette domain-containing protein [K02041; EC 7.3.2.2]
* K6K41_24980: sulfate ABC transporter ATP-binding protein [K02045; EC 7.3.2.3]
* cysT (K6K41_06750): sulfate/thiosulfate transport system permease protein [K02046]
* cysT (K6K41_24970): sulfate/thiosulfate transport system permease protein [K02046]
* cysW (K6K41_24975): sulfate/thiosulfate transport system permease protein [K02047]
* cysP (K6K41_06745): sulfate/thiosulfate transport system substrate-binding protein [K02048]
* K6K41_18185: ATP-binding cassette domain-containing protein [K02071]
* ccmA (K6K41_11465): heme ABC exporter ATP-binding protein CcmA [K02193; EC 7.6.2.5]
* ccmB (K6K41_11455): heme exporter protein B [K02194]
* ccmD (K6K41_11445): heme exporter protein D [K02196]
* lptB (K6K41_14340): LPS export ABC transporter ATP-binding protein [K06861; EC 7.5.2.5]
* K6K41_00300: BMP family ABC transporter substrate-binding protein [K07335]
* K6K41_00375: BMP family ABC transporter substrate-binding protein [K07335]
* K6K41_16620: ATP-binding cassette domain-containing protein [K10829; EC 7.2.2.16]
* K6K41_13615: ABC transporter ATP-binding protein [K11076; EC 7.6.2.16]
* urtB (K6K41_19300): urea ABC transporter permease subunit UrtB [K11960]
* urtB (K6K41_27705): urea ABC transporter permease subunit UrtB [K11960]
* urtD (K6K41_19190): urea ABC transporter ATP-binding protein UrtD [K11962]
* urtE (K6K41_19185): urea ABC transporter ATP-binding subunit UrtE [K11963]
* K6K41_11600: microcin C ABC transporter permease YejB [K13894]
* K6K41_03320: ATP-binding cassette domain-containing protein [K15555; EC 7.6.2.14]
* K6K41_15885: ABC transporter ATP-binding protein [K15555; EC 7.6.2.14]
* K6K41_18035: ABC transporter ATP-binding protein [K15555; EC 7.6.2.14]
* K6K41_20045: ABC transporter ATP-binding protein [K15555; EC 7.6.2.14]
* K6K41_00455: ABC transporter substrate-binding protein [K15576]
* ntrB (K6K41_00460): nitrate/nitrite transport system permease protein [K15577]
* ntrB (K6K41_16980): nitrate/nitrite transport system permease protein [K15577]
* K6K41_00465: ABC transporter ATP-binding protein [K15578; EC 7.3.2.4]
* K6K41_16985: ABC transporter ATP-binding protein [K15578; EC 7.3.2.4]
* K6K41_17850: iron-siderophore ABC transporter substrate-binding protein [K23227]
* K6K41_17940: ABC transporter permease [K23535]
* K6K41_00430: ABC transporter permease [K23536]
